Organism: Mus musculus (translated from human by orthology)

Regulation collected from pathway and interaction resources:
Binding partners, no direction known: Sfn [HPRD, SPIKE; PMID 16189514]

Target: Chst1
Identifier: Q9EQC0
Protein name: Carbohydrate sulfotransferase 1